Lipopolysaccharide biosynthesis - Pseudomonas abietaniphila
KEGG pathway pabn00540
Organism: Pseudomonas abietaniphila (Prokaryotes > Bacteria > other Gammaproteobacteria > Pseudomonas)
The steps and any description are KEGG's general ones. This genome's genes are matched to them by orthology.
Only part of this genome's gene assignments is listed here.
Class: Metabolism > Glycan biosynthesis and metabolism

[KDO2-lipid A biosynthesis, Raetz pathway, LpxL-LpxM type (module M00060, partly present)]
Step 1: UDP-N-acetyl-alpha-D-glucosamine => UDP-3-O-(3-hydroxytetradecanoyl)-N-acetylglucosamine. (3R)-3-Hydroxytetradecanoyl-[acyl-carrier protein] + UDP-N-acetyl-alpha-D-glucosamine <=> Acyl-carrier protein + UDP-3-O-(3-hydroxytetradecanoyl)-N-acetylglucosamine (R04567, EC 2.3.1.129). Catalysed by UDP-N-acetylglucosamine acyltransferase: lpxA (ABDX87_19720).
Step 2: UDP-3-O-(3-hydroxytetradecanoyl)-N-acetylglucosamine => UDP-3-O-(3-hydroxytetradecanoyl)-D-glucosamine. UDP-3-O-(3-hydroxytetradecanoyl)-N-acetylglucosamine + H2O <=> UDP-3-O-(3-hydroxytetradecanoyl)-D-glucosamine + Acetate (R04587, EC 3.5.1.108). Catalysed by UDP-3-O-[3-hydroxymyristoyl] N-acetylglucosamine deacetylase: lpxC (ABDX87_08635).
Step 3: UDP-3-O-(3-hydroxytetradecanoyl)-D-glucosamine => UDP-2,3-bis(3-hydroxytetradecanoyl)glucosamine. Reaction R04550.
Step 4: UDP-2,3-bis(3-hydroxytetradecanoyl)glucosamine => Lipid X. Reaction R04549.
Step 5: UDP-2,3-bis(3-hydroxytetradecanoyl)glucosamine + Lipid X => Lipid A disaccharide. UDP-2,3-bis(3-hydroxytetradecanoyl)glucosamine + Lipid X <=> UDP + Lipid A disaccharide (R04606, EC 2.4.1.182). Catalysed by lipid-A-disaccharide synthase: lpxB (ABDX87_19725).
Step 6: Lipid A disaccharide => 2,3,2'3'-Tetrakis(3-hydroxytetradecanoyl)-D-glucosaminyl-1,6-beta-D-glucosamine 1,4'-bisphosphate. ATP + Lipid A disaccharide <=> ADP + 2,3,2'3'-Tetrakis(3-hydroxytetradecanoyl)-D-glucosaminyl-1,6-beta-D-glucosamine 1,4'-bisphosphate (R04657, EC 2.7.1.130). Catalysed by tetraacyldisaccharide 4'-kinase: lpxK (ABDX87_05780).
Step 7: 2,3,2'3'-Tetrakis(3-hydroxytetradecanoyl)-D-glucosaminyl-1,6-beta-D-glucosamine 1,4'-bisphosphate => 3-Deoxy-D-manno-octulosonyl-lipid IV(A). 2,3,2'3'-Tetrakis(3-hydroxytetradecanoyl)-D-glucosaminyl-1,6-beta-D-glucosamine 1,4'-bisphosphate + CMP-3-deoxy-D-manno-octulosonate <=> 3-Deoxy-D-manno-octulosonyl-lipid IV(A) + CMP (R04658, EC 2.4.99.12). Catalysed by 3-deoxy-D-manno-octulosonic-acid transferase: waaA (ABDX87_16385).
Step 8: 3-Deoxy-D-manno-octulosonyl-lipid IV(A) => KDO2-lipid IVA. 3-Deoxy-D-manno-octulosonyl-lipid IV(A) + CMP-3-deoxy-D-manno-octulosonate <=> KDO2-lipid IVA + CMP (R05074, EC 2.4.99.13). Catalysed by 3-deoxy-D-manno-octulosonic-acid transferase: waaA.
Step 9: KDO2-lipid IVA => Lauroyl-KDO2-lipid IV(A). Reaction R05146.
Step 10: Lauroyl-KDO2-lipid IV(A) => KDO2-lipid A. Reaction R05075.

[Further reactions]
  3-Deoxy-D-manno-octulosonyl-lipid IV(A) + CMP-3-deoxy-D-manno-octulosonate <=> Di[3-deoxy-D-manno-octulosonyl]-lipid IV(A) + CMP (R06285, EC 2.4.99.13). Catalysed by 3-deoxy-D-manno-octulosonic-acid transferase: waaA.

[Other genes on the map]
  rfaP (ABDX87_16285): lipopolysaccharide core heptose(I) kinase [K02848; EC 2.7.1.235]
